MapMan bin: Lipid metabolism > fatty acid biosynthesis > endoplasmic reticulum-localized fatty acid elongase (FAE) system > fatty acid elongation complex
Species: Schrenkiella parvula
Database: MapMan bin assignment (PLAZA 5.0)
Identifier: 5.1.6.1
Parent bin: Lipid metabolism > fatty acid biosynthesis > endoplasmic reticulum-localized fatty acid elongase (FAE) system
Child terms with annotated genes: Lipid metabolism > fatty acid biosynthesis > endoplasmic reticulum-localized fatty acid elongase (FAE) system > fatty acid elongation complex > 3-ketoacyl-CoA reductase (KCR) (2); Lipid metabolism > fatty acid biosynthesis > endoplasmic reticulum-localized fatty acid elongase (FAE) system > fatty acid elongation complex > 3-hydroxyacyl-CoA dehydratase (HCD) (1); Lipid metabolism > fatty acid biosynthesis > endoplasmic reticulum-localized fatty acid elongase (FAE) system > fatty acid elongation complex > enoyl-CoA reductase (ECR) (1); Lipid metabolism > fatty acid biosynthesis > endoplasmic reticulum-localized fatty acid elongase (FAE) system > fatty acid elongation complex > condensing enzyme activities (26)

Lipid metabolism > fatty acid biosynthesis > endoplasmic reticulum-localized fatty acid elongase (FAE) system > fatty acid elongation complex > 3-ketoacyl-CoA reductase (KCR) (2):
- Sp1g23330
- Sp5g22740

Lipid metabolism > fatty acid biosynthesis > endoplasmic reticulum-localized fatty acid elongase (FAE) system > fatty acid elongation complex > 3-hydroxyacyl-CoA dehydratase (HCD) (1):
Sp6g32950

Lipid metabolism > fatty acid biosynthesis > endoplasmic reticulum-localized fatty acid elongase (FAE) system > fatty acid elongation complex > enoyl-CoA reductase (ECR) (1):
Sp5g07110

Lipid metabolism > fatty acid biosynthesis > endoplasmic reticulum-localized fatty acid elongase (FAE) system > fatty acid elongation complex > condensing enzyme activities (26):
Sp3g05400, Sp7g34490, Sp3g29500, SpUn0377_0010, Sp2g08570, Sp1g22760, Sp7g32310, Sp5g30130, Sp1g17330, Sp7g32300, Sp7g32030, Sp4g28760, Sp3g05410, Sp1g03040, Sp3g29560, Sp5g10110, Sp3g29550, Sp6g37900, Sp4g06450, Sp1g01150, Sp3g28440, Sp5g26330, Sp5g23600, Sp4g11490, Sp1g06480,
Sp2g19440
